One subsystem of Path2Models BMID000000141857, a genome-scale metabolic model of Exiguobacterium sp. (strain ATCC BAA-1283 / AT1b): 26 reactions and 35 genes.
The model assigns no subsystems; reactions are grouped by the KEGG pathway of their KEGG reaction, so a group may be only a fragment of its pathway. Arrows are two-way because the pipeline did not curate directions.

reaction | equation | compartment | EC | gene rule | PMID
L-serine hydro-lyase [adding 1-C-(indol-3-yl)glycerol 3-phosphate; L-tryptophan and glyceraldehyde-3-phosphate-forming] | H2O + D-glyceraldehyde 3-phosphate + L-tryptophan zwitterion <-> L-serine + (1S,2R)-1-C-(indol-3-yl)glycerol 3-phosphate(2-) | intracellular | 4.2.1.20 | EAT1b_1449 or EAT1b_1450 or MetaCyc_GI4R_1456_MONOMER or MetaCyc_GI4R_1455_MONOMER | -
(1S,2R)-1-C-(indol-3-yl)glycerol 3-phosphate D-glyceraldehyde-3-phosphate-lyase | indole + D-glyceraldehyde 3-phosphate <-> (1S,2R)-1-C-(indol-3-yl)glycerol 3-phosphate(2-) | intracellular | 4.1.2.8, 4.2.1.20 | EAT1b_1449 or MetaCyc_GI4R_1456_MONOMER or MetaCyc_GI4R_1455_MONOMER | -
1-(2-Carboxyphenylamino)-1-deoxy-D-ribulose-5-phosphate carboxy-lyase(cyclizing) | H(+) + 1-(2-carboxylatophenylamino)-1-deoxy-D-ribulose 5-phosphate(3-) <-> CO(2) + H2O + (1S,2R)-1-C-(indol-3-yl)glycerol 3-phosphate(2-) | intracellular | 4.1.1.48 | EAT1b_1452 or MetaCyc_GI4R_1458_MONOMER | -
L-serine hydro-lyase (adding indole; L-tryptophan-forming) | H2O + L-tryptophan zwitterion <-> indole + L-serine | intracellular | 4.2.1.122, 4.2.1.20 | EAT1b_1450 or EAT1b_1449 or MetaCyc_GI4R_1456_MONOMER or MetaCyc_GI4R_1455_MONOMER | -
L-Phenylalanine:2-oxoglutarate aminotransferase | 2-oxoglutarate + L-phenylalanine <-> keto-phenylpyruvate + L-glutamate | intracellular | 2.6.1.1, 2.6.1.24, 2.6.1.42, 2.6.1.5, 2.6.1.57, 2.6.1.58, 2.6.1.60, 2.6.1.7, 2.6.1.9 | EAT1b_0084 or EAT1b_0093 or EAT1b_0751 or EAT1b_3021 | -
L-tyrosine:2-oxoglutarate aminotransferase | 2-oxoglutarate + L-tyrosine zwitterion <-> 3-(4-hydroxyphenyl)pyruvate + L-glutamate | intracellular | 2.6.1.1, 2.6.1.5, 2.6.1.57, 2.6.1.9 | EAT1b_0751 or EAT1b_3021 or EAT1b_0084 or EAT1b_0093 | -
L-Tyrosine:oxygen oxidoreductase (deaminating) | H(+) + H2O + dioxygen + L-tyrosine zwitterion <-> H(+) + NH4(+) + 3-(4-hydroxyphenyl)pyruvate + hydrogen peroxide | intracellular | 1.4.3.2 | EAT1b_0084 or EAT1b_0093 or EAT1b_0751 or EAT1b_3021 | -
L-tyrosine:pyruvate aminotransferase | pyruvate + L-tyrosine zwitterion <-> 3-(4-hydroxyphenyl)pyruvate + L-alanine zwitterion | intracellular | 2.6.1.58 | EAT1b_0084 or EAT1b_0093 or EAT1b_0751 or EAT1b_3021 | -
L-phenylalanine:pyruvate aminotransferase | pyruvate + L-phenylalanine <-> keto-phenylpyruvate + L-alanine zwitterion | intracellular | 2.6.1.58 | EAT1b_0084 or EAT1b_0093 or EAT1b_0751 or EAT1b_3021 | -
L-phenylalanine:NAD+ oxidoreductase (deaminating) | H2O + NAD(+) + L-phenylalanine <-> H(+) + NADH(2-) + NH4(+) + keto-phenylpyruvate | intracellular | 1.4.1.20, 1.4.1.9 | EAT1b_0084 or EAT1b_0093 or EAT1b_0751 or EAT1b_3021 | -
shikimate:NAD+ 3-oxidoreductase | H(+) + NADH(2-) + 3-Dehydroshikimate <-> shikimate + NAD(+) | intracellular | 1.1.1.-, 1.1.1.25, 1.1.1.282 | EAT1b_2517 | -
ATP:shikimate 3-phosphotransferase | H(+) + 3-phosphoshikimate + ADP <-> ATP + shikimate | intracellular | 2.7.1.71 | EAT1b_0538 or MetaCyc_GI4R_540_MONOMER | -
Shikimate:NADP+ 3-oxidoreductase | H(+) + NADPH + 3-Dehydroshikimate <-> NADP(+) + shikimate | intracellular | 1.1.1.25, 1.1.1.282 | EAT1b_2517 or MetaCyc_GI4R_2613_MONOMER | -
Shikimate:pyrroloquinoline-quinone 3-oxidoreductase | 3-Dehydroshikimate + pyrroloquinoline quinol(3-) <-> pyrroloquinoline quinone + shikimate | intracellular | 1.1.5.8, 1.1.99.25 | EAT1b_2517 | -
chorismate pyruvate-lyase (amino-accepting; anthranilate-forming) | H(+) + anthranilate + H2O + pyruvate <-> NH4(+) + chorismate(2-) | intracellular | 4.1.3.27 | EAT1b_1116 or EAT1b_1117 | -
5-O-(1-Carboxyvinyl)-3-phosphoshikimate phosphate-lyase (chorismate-forming) | chorismate(2-) + phosphate <-> 5-O-(1-carboxylatovinyl)-3-phosphonatoshikimate | intracellular | 4.2.3.5 | EAT1b_2998 or MetaCyc_GI4R_3096_MONOMER | -
Phosphoenolpyruvate:3-phosphoshikimate 5-O-(1-carboxyvinyl)-transferase | 3-phosphoshikimate + phosphoenolpyruvate <-> 5-O-(1-carboxylatovinyl)-3-phosphonatoshikimate + phosphate | intracellular | 2.5.1.19 | EAT1b_3000 or MetaCyc_GI4R_3098_MONOMER | -
Chorismate pyruvate-lyase (amino-accepting) | H(+) + anthranilate + pyruvate + L-glutamate <-> chorismate(2-) + L-glutamine zwitterion | intracellular | 4.1.3.27 | EAT1b_1116 or EAT1b_1117 or MetaCyc_GI4R_1123_MONOMER or MetaCyc_GI4R_1693_MONOMER or MetaCyc_GI4R_1122_MONOMER or MetaCyc_GI4R_1694_MONOMER | -
Chorismate pyruvatemutase | chorismate(2-) <-> prephenate | intracellular | 5.4.99.5 | EAT1b_0700 or MetaCyc_GI4R_704_MONOMER | -
L-Phenylalanine:oxygen oxidoreductase (deaminating) | H2O + dioxygen + L-phenylalanine <-> NH4(+) + keto-phenylpyruvate + hydrogen peroxide | intracellular | 1.4.3.2 | EAT1b_0084 or EAT1b_0093 or EAT1b_0751 or EAT1b_3021 | -
L-Phenylalanine,tetrahydrobiopterin:oxygen oxidoreductase (4-hydroxylating) | 5,6,7,8-tetrahydrobiopterin + dioxygen + L-phenylalanine <-> H2O + D-erythro-7,8-dihydrobiopterin + L-tyrosine zwitterion | intracellular | 1.14.16.1 | EAT1b_2009 | -
Phosphoenolpyruvate:D-erythrose-4-phosphate C-(1-carboxyvinyl)transferase (phosphate hydrolysing, 2-carboxy-2-oxoethyl-forming) | H2O + D-erythrose 4-phosphate(2-) + phosphoenolpyruvate <-> 7-phospho-2-dehydro-3-deoxy-D-arabino-heptonate + phosphate | intracellular | 2.5.1.54, 4.1.2.15 | EAT1b_0700 or MetaCyc_GI4R_704_MONOMER | -
2-Dehydro-3-deoxy-D-arabino-heptonate 7-phosphate phosphate-lyase (cyclyzing) | (-)-3-dehydroquinate + phosphate <-> 7-phospho-2-dehydro-3-deoxy-D-arabino-heptonate | intracellular | 4.2.3.4, 4.6.1.3 | EAT1b_2999 or MetaCyc_GI4R_3097_MONOMER | -
N-(5-Phospho-D-ribosyl)anthranilate:pyrophosphate phosphoribosyl-transferase | anthranilate + 5-phosphoribosyl diphosphate <-> diphosphate(3-) + N-(5-phosphonato-beta-D-ribosyl)anthranilate | intracellular | 2.4.2.18 | EAT1b_1453 or MetaCyc_GI4R_1459_MONOMER | -
N-(5-Phospho-beta-D-ribosyl)anthranilate ketol-isomerase | N-(5-phosphonato-beta-D-ribosyl)anthranilate <-> 1-(2-carboxylatophenylamino)-1-deoxy-D-ribulose 5-phosphate(3-) | intracellular | 5.3.1.24 | EAT1b_1451 or MetaCyc_GI4R_1457_MONOMER | -
3-Dehydroquinate hydro-lyase | H2O + 3-Dehydroshikimate <-> (-)-3-dehydroquinate | intracellular | 4.2.1.10 | EAT1b_0528 or MetaCyc_GI4R_530_MONOMER | -

Genes: EAT1b_1449, EAT1b_1450, MetaCyc_GI4R_1456_MONOMER, MetaCyc_GI4R_1455_MONOMER, EAT1b_0751, EAT1b_3021, EAT1b_0084, EAT1b_0093, EAT1b_2009, EAT1b_0700, MetaCyc_GI4R_704_MONOMER, EAT1b_2998, MetaCyc_GI4R_3096_MONOMER, EAT1b_1452, MetaCyc_GI4R_1458_MONOMER, EAT1b_1451, MetaCyc_GI4R_1457_MONOMER, EAT1b_1453, MetaCyc_GI4R_1459_MONOMER, EAT1b_1116, EAT1b_1117, MetaCyc_GI4R_1123_MONOMER, MetaCyc_GI4R_1693_MONOMER, MetaCyc_GI4R_1122_MONOMER, MetaCyc_GI4R_1694_MONOMER, EAT1b_3000, MetaCyc_GI4R_3098_MONOMER, EAT1b_0538, MetaCyc_GI4R_540_MONOMER, EAT1b_2517, MetaCyc_GI4R_2613_MONOMER, EAT1b_0528, MetaCyc_GI4R_530_MONOMER, EAT1b_2999, MetaCyc_GI4R_3097_MONOMER

Subsystem: Phenylalanine, tyrosine and tryptophan biosynthesis